TRNA-queuosine biosynthesis in Clostridium grantii DSM 8605

Class: tRNA modification. Proteins placed by automatic annotation (unreviewed entries).

Member: tRNA-guanosine(34) preQ1 transglycosylase (EC 2.4.2.29). Genes: tgt (SAMN02745207_00980, A0A1M5SJV5)
  7-aminomethyl-7-carbaguanine + guanosine(34) in tRNA = 7-aminomethyl-7-carbaguanosine(34) in tRNA + guanine [RHEA:24104]
Member: S-adenosylmethionine:tRNA ribosyltransferase-isomerase (EC 2.4.99.17). Genes: queA (SAMN02745207_00981, A0A1M5SK65)
  7-aminomethyl-7-carbaguanosine(34) in tRNA + S-adenosyl-L-methionine = epoxyqueuosine(34) in tRNA + adenine + L-methionine + 2 H(+) [RHEA:32155]
